A KEGG organism pathway
Organism: Mixta theicola (Prokaryotes > Bacteria > Enterobacteria > Mixta)
The steps and any description are KEGG's general ones. This genome's genes are matched to them by orthology.

Reaction sequence 1:
(1) L-Aspartate => 4-Phospho-L-aspartate. ATP + L-Aspartate <=> ADP + 4-Phospho-L-aspartate (R00480, EC 2.7.2.4). Catalysed by aspartate kinase: lysC (C7M52_03891); bifunctional aspartokinase / homoserine dehydrogenase 1: thrA (C7M52_02751); bifunctional aspartokinase / homoserine dehydrogenase 2: metL (C7M52_03736).
(2) 4-Phospho-L-aspartate => L-Aspartate 4-semialdehyde. L-Aspartate 4-semialdehyde + Orthophosphate + NADP+ <=> 4-Phospho-L-aspartate + NADPH + H+ (R02291, EC 1.2.1.11). Catalysed by aspartate-semialdehyde dehydrogenase: asd (C7M52_03228).
(3) L-Aspartate 4-semialdehyde <=> L-Homoserine. L-Homoserine + NAD+ <=> L-Aspartate 4-semialdehyde + NADH + H+ (R01773, EC 1.1.1.3). Catalysed by bifunctional aspartokinase / homoserine dehydrogenase 1: thrA; bifunctional aspartokinase / homoserine dehydrogenase 2: metL. Alternatively: L-Homoserine + NADP+ <=> L-Aspartate 4-semialdehyde + NADPH + H+ (R01775, EC 1.1.1.3). Catalysed by bifunctional aspartokinase / homoserine dehydrogenase 1: thrA; bifunctional aspartokinase / homoserine dehydrogenase 2: metL.
(4) L-Homoserine => O-Phospho-L-homoserine. ATP + L-Homoserine <=> ADP + O-Phospho-L-homoserine (R01771, EC 2.7.1.39). Catalysed by homoserine kinase: thrB (C7M52_02750).
(5) O-Phospho-L-homoserine => L-Threonine. O-Phospho-L-homoserine + H2O <=> L-Threonine + Orthophosphate (R01466, EC 4.2.3.1). Catalysed by threonine synthase: thrC (C7M52_02749).

Reaction sequence 2:
(1) 3-Phospho-D-glycerate <=> 3-Phosphonooxypyruvate. 3-Phospho-D-glycerate + NAD+ <=> 3-Phosphonooxypyruvate + NADH + H+ (R01513, EC 1.1.1.95). Catalysed by D-3-phosphoglycerate dehydrogenase / 2-oxoglutarate reductase: serA (C7M52_00229), C7M52_03982.
(2) 3-Phosphonooxypyruvate <=> O-Phospho-L-serine. O-Phospho-L-serine + 2-Oxoglutarate <=> 3-Phosphonooxypyruvate + L-Glutamate (R04173, EC 2.6.1.52). Catalysed by phosphoserine aminotransferase: serC (C7M52_02003).
(3) O-Phospho-L-serine => L-Serine. O-Phospho-L-serine + H2O <=> L-Serine + Orthophosphate (R00582, EC 3.1.3.3). Catalysed by phosphoserine phosphatase: serB (C7M52_02768).

Reaction sequence 3:
(1) Glycine + Lipoylprotein <=> [Protein]-S8-aminomethyldihydrolipoyllysine + CO2 (R03425, EC 1.4.4.2). Catalysed by glycine cleavage system P protein (glycine dehydrogenase): gcvP_1 (C7M52_00239), gcvP_2 (C7M52_01056).
(2) [Protein]-S8-aminomethyldihydrolipoyllysine + Tetrahydrofolate <=> Dihydrolipoylprotein + 5,10-Methylenetetrahydrofolate + Ammonia (R04125, EC 2.1.2.10). Catalysed by glycine cleavage system T protein (aminomethyltransferase): gcvT_1 (C7M52_00237), gcvT_2 (C7M52_01058).
(3) Dihydrolipoylprotein => Lipoylprotein. Dihydrolipoylprotein + NAD+ <=> Lipoylprotein + NADH + H+ (R03815, EC 1.8.1.4). Catalysed by dihydrolipoyl dehydrogenase: lpdA (C7M52_02664).
(4) From the substrate of step 2: Glycine + Tetrahydrofolate => Ammonia + 5,10-Methylenetetrahydrofolate. Glycine + Tetrahydrofolate + NAD+ <=> 5,10-Methylenetetrahydrofolate + Ammonia + CO2 + NADH + H+ (R01221, EC 1.4.1.27). Catalysed by glycine cleavage system P protein (glycine dehydrogenase): gcvP_1, gcvP_2; dihydrolipoyl dehydrogenase: lpdA; glycine cleavage system T protein (aminomethyltransferase): gcvT_1, gcvT_2; glycine cleavage system H protein: gcvH_1 (C7M52_00238), gcvH_2 (C7M52_01057).

Further reactions:
- Glycine <=> L-Serine. 5,10-Methylenetetrahydrofolate + Glycine + H2O <=> Tetrahydrofolate + L-Serine (R00945, EC 2.1.2.1). Catalysed by glycine hydroxymethyltransferase: glyA1 (C7M52_00486).
- L-Serine => Pyruvate. L-Serine <=> Pyruvate + Ammonia (R00220, EC 4.3.1.17, 4.3.1.19). Catalysed by L-serine dehydratase: sdaA (C7M52_01234); threonine dehydratase: ilvA (C7M52_03772).
- Betaine aldehyde => Betaine. Betaine aldehyde + NAD+ + H2O <=> Betaine + NADH + 2 H+ (R02565, EC 1.2.1.8). Catalysed by betaine-aldehyde dehydrogenase: prr (C7M52_01471).
- Betaine aldehyde => Betaine. Betaine aldehyde + NADP+ + H2O <=> Betaine + NADPH + 2 H+ (R02566, EC 1.2.1.8). Catalysed by betaine-aldehyde dehydrogenase: prr.
- L-Threonine <=> Glycine. L-Threonine <=> Glycine + Acetaldehyde (R00751, EC 4.1.2.48). Catalysed by threonine aldolase: ltaE (C7M52_02027).
- Glycine <=> L-2-Amino-3-oxobutanoic acid. Acetyl-CoA + Glycine <=> CoA + L-2-Amino-3-oxobutanoic acid (R00371, EC 2.3.1.29). Catalysed by glycine C-acetyltransferase: kbl (C7M52_03659).
- Glycine <=> L-Allothreonine. L-Allothreonine <=> Glycine + Acetaldehyde (R06171, EC 4.1.2.48). Catalysed by threonine aldolase: ltaE.
- L-Allothreonine => L-2-Amino-3-oxobutanoic acid. L-Allothreonine + NADP+ <=> L-2-Amino-3-oxobutanoic acid + NADPH + H+ (R10851, EC 1.1.1.381). Catalysed by 3-hydroxy acid dehydrogenase / malonic semialdehyde reductase: ydfG (C7M52_01512).
- L-Threonine => 2-Oxobutanoate. L-Threonine <=> 2-Oxobutanoate + Ammonia (R00996, EC 4.3.1.19). Catalysed by threonine dehydratase: ilvA.
- L-Threonine => L-2-Amino-3-oxobutanoic acid. L-Threonine + NAD+ <=> L-2-Amino-3-oxobutanoic acid + NADH + H+ (R01465, EC 1.1.1.103). Catalysed by threonine 3-dehydrogenase: tdh (C7M52_03660).
- L-Serine <=> D-Serine (R00589, EC 5.1.1.10). Catalysed by amino-acid racemase: C7M52_00484.
- L-Serine => Phosphatidylserine. CDP-diacylglycerol + L-Serine <=> CMP + Phosphatidylserine (R01800, EC 2.7.8.8). Catalysed by CDP-diacylglycerol---serine O-phosphatidyltransferase: pssA (C7M52_00380).
- L-Serine => L-Tryptophan. L-Serine + Indoleglycerol phosphate <=> L-Tryptophan + D-Glyceraldehyde 3-phosphate + H2O (R02722, EC 4.2.1.20). Catalysed by tryptophan synthase alpha chain: trpA (C7M52_01307); tryptophan synthase beta chain: trpB (C7M52_01308).
- D-Glycerate <=> Hydroxypyruvate. D-Glycerate + NAD+ <=> Hydroxypyruvate + NADH + H+ (R01388, EC 1.1.1.81). Catalysed by glyoxylate/hydroxypyruvate/2-ketogluconate reductase: tkrA (C7M52_03532); glyoxylate/hydroxypyruvate reductase: ghrA (C7M52_01683).
- D-Glycerate <=> Hydroxypyruvate. D-Glycerate + NADP+ <=> Hydroxypyruvate + NADPH + H+ (R01392, EC 1.1.1.79, 1.1.1.81). Catalysed by glyoxylate/hydroxypyruvate/2-ketogluconate reductase: tkrA; glyoxylate/hydroxypyruvate reductase: ghrA.
- D-Glycerate => 2-Phospho-D-glycerate. D-Glycerate + ATP <=> 2-Phospho-D-glycerate + ADP (R08572, EC 2.7.1.165). Catalysed by glycerate 2-kinase: garK (C7M52_00309).
- 2-Phospho-D-glycerate <=> 3-Phospho-D-glycerate (R01518, EC 5.4.2.11). Catalysed by 2,3-bisphosphoglycerate-dependent phosphoglycerate mutase: gpmA (C7M52_02148); 2,3-bisphosphoglycerate-dependent phosphoglycerate mutase: pspB_2 (C7M52_02756).

Compounds on the reference map, across all species:
CO2; Ammonia; Pyruvate; Glycine; Glyoxylate; L-Aspartate; L-Serine; L-Tryptophan; L-Cysteine; Tetrahydrofolate; 2-Oxobutanoate; Choline; 5,10-Methylenetetrahydrofolate; Hydroxypyruvate; L-Threonine; 3-Phospho-D-glycerate; Sarcosine; D-Glycerate; L-Homoserine; Creatine; 5-Aminolevulinate; L-Aspartate 4-semialdehyde; Methylglyoxal; Betaine aldehyde; Guanidinoacetate; 2-Phospho-D-glycerate; Betaine; D-Serine; 1,3-Diaminopropane; O-Phospho-L-serine; N,N-Dimethylglycine; O-Phospho-L-homoserine; [Protein]-S8-aminomethyldihydrolipoyllysine; Aminoacetone; Lipoylprotein; L-Cystathionine; Phosphatidylserine; Dihydrolipoylprotein; 4-Phospho-L-aspartate; (R)-1-Aminopropan-2-ol; 3-Phosphonooxypyruvate; L-2,4-Diaminobutanoate; L-2-Amino-3-oxobutanoic acid; L-Allothreonine; Ectoine; N(gamma)-Acetyldiaminobutyrate; 5-Hydroxyectoine; N(alpha)-Acetyl-L-2,4-diaminobutyrate

Name of this pathway: Glycine, serine and threonine metabolism - Mixta theicola
KEGG pathway mthi00260
Class: Metabolism > Amino acid metabolism

Serine is derived from 3-phospho-D-glycerate, an intermediate of glycolysis, and glycine is derived from serine. Threonine is an essential amino acid, which animals cannot synthesize. In bacteria and plants, threonine is derived from aspartate.

Modules complete in this genome:
- Serine biosynthesis, glycerate-3P => serine (M00020)
- Threonine biosynthesis, aspartate => homoserine => threonine (M00018)
- Glycine cleavage system (M00621)

Related pathways:
- Glycolysis / Gluconeogenesis; Citrate cycle (TCA cycle); Purine metabolism; Alanine, aspartate and glutamate metabolism; Cysteine and methionine metabolism; Valine, leucine and isoleucine biosynthesis; Lysine biosynthesis; Arginine and proline metabolism; Cyanoamino acid metabolism; D-Amino acid metabolism; Glycerophospholipid metabolism; Sphingolipid metabolism; Pyruvate metabolism; Glyoxylate and dicarboxylate metabolism; Propanoate metabolism; Methane metabolism; Porphyrin metabolism; Sulfur metabolism
